Butanoate metabolism in Marinifilum fragile JCM 15579
Subsystem of EMBL GEMs Marinifilum fragile JCM 15579, a genome-scale metabolic model of Marinifilum fragile JCM 15579. It holds 3 reactions and 3 genes.
The model file names no subsystems; reactions are grouped by the subsystem or pathway that their identifiers have in BiGG, VMH, KEGG or MetaCyc, so a group may be only a fragment of its pathway.

reaction | equation | compartment | EC | gene rule | PMID
Butyrate kinase | ATP + Butyrate (n-C4:0) -> ADP + Butanoyl phosphate | cytosol | 2.7.2.7 | WP_054720585.1 or WP_054722703.1 | -
Phosphate butyryltransferase | Butanoyl-CoA + Phosphate <-> CoA + Butanoyl phosphate | cytosol | 2.3.1.19 | WP_054720351.1 | -
HCO3 equilibration reaction | CO2 + H2O <-> H+ + Bicarbonate | cytosol | 4.2.1.1 | none (spontaneous) | -